L-leucine biosynthesis in Faecalibacter macacae

Class: Amino-acid biosynthesis. Proteins placed by automatic annotation (unreviewed entries).

Sub-pathway: L-leucine from 3-methyl-2-oxobutanoate
Step 4 of 4: branched-chain-amino-acid transaminase (EC 2.6.1.42). Genes: EAH69_11370 (A0A3L9M4V7)
  L-leucine + 2-oxoglutarate = 4-methyl-2-oxopentanoate + L-glutamate [RHEA:18321]
  L-isoleucine + 2-oxoglutarate = (S)-3-methyl-2-oxopentanoate + L-glutamate [RHEA:24801]
  L-valine + 2-oxoglutarate = 3-methyl-2-oxobutanoate + L-glutamate [RHEA:24813]
